Pathway: Neuroactive ligand-receptor interaction - Frieseomelitta varia
KEGG pathway fvi04080
Organism: Frieseomelitta varia (Eukaryotes > Animals > Insects > Hymenoptera)
Derived from the reference map by orthology, which does not show that the pathway is active here.
Class: Environmental Information Processing > Signaling molecules and interaction

[Interactions and regulation (reference wiring, genes placed by orthology)]
  Acetylcholine activates mAChR-A/mAChR-B.
  Dopamine activates Dop1/Dop2R/Dop1R2.
  Calcitonin activates Dh31-R.
  122530236 [LYPD6B] activates nAChRa9.
  N-Acetylaspartylglutamate activates Nmdar1/Nmdar2/122528885 [GRIN3A].
  4-Aminobutanoate activates Grd group (Grd, Rdl, Lcch3, 122529155 [GABRA]).
  Acetylcholine activates nAChRa9.
  Serotonin activates 5-HT1/5-HT2A/5-HT7.
  L-Glutamate activates GluRIB group (GluRIB, Nmdar1, Nmdar2, 122528885 [GRIN3A]).
  L-Aspartate activates GluRIB group.
  L-Cysteate activates GluRIB group.
  L-Homocysteic acid activates GluRIB group.
  Bombesin activates 122538478 [BRS3]/122538488 [BRS3].
  Prostaglandin E2 activates 122526847 [PTGER4].
  Porphyrin activates Tspo.
  L-Glutamate/L-Aspartate/L-Cysteate activates mGluR/122526799 [GRM7]/122528920 [GRM8].
  Adenosine activates 122531087 [ADORA1]/122535790 [ADORA2A].
  4-Aminobutanoate activates GABA-B-R2/GABA-B-R1/GABA-B-R3.
  Progesterone activates MSBP.
  Progesterone activates MSBP.

[Genes]
  mAChR-A (122530593): muscarinic acetylcholine receptor DM1 [K04131]
  mAChR-B (122535100): muscarinic acetylcholine receptor M3 isoform X1 [K04131]
  Dop1 (122534241): dopamine receptor 1-like [K04144]
  Dop2R (122529169): dopamine D2-like receptor isoform X1 [K04145]
  Dop1R2 (122529964): dopamine receptor 2 [K04148]
  5-HT1 (122538968): 5-hydroxytryptamine receptor 2A-like [K04153]
  5-HT2A (122536381): 5-hydroxytryptamine receptor 2B [K04157]
  5-HT7 (122529408): 5-hydroxytryptamine receptor 1-like [K04163]
  122538478: neuropeptide CCHamide-1 receptor-like [K04170]
  122538488: neuropeptide CCHamide-2 receptor-like isoform X1 [K04170]
  122537044: cholecystokinin receptor-like isoform X1 [K04195]
  ETHR (122536677): growth hormone secretagogue receptor type 1 isoform X1 [K04284]
  122531314: neuropeptides capa receptor-like [K05052]
  122531315: neuropeptides capa receptor [K05052]
  122532712: pyrokinin-1 receptor-like [K05052]
  122533932: pyrokinin-1 receptor-like isoform X1 [K05052]
  122529516: neuropeptide SIFamide receptor-like [K08375]
  CCAP-R (122531610): cardioacceleratory peptide receptor [K08376]
  122528824: QRFP-like peptide receptor isoform X1 [K08378]
  122530931: orexin receptor type 1-like isoform X1 [K04239]
  122538995: tachykinin-like peptides receptor 86C [K04224]
  122527639: tachykinin-like peptides receptor 99D isoform X1 [K04224]
  122528759: trypsin-3-like [K01312; EC 3.4.21.4]
  122534068: trypsin epsilon-like [K01312; EC 3.4.21.4]
  122534302: trypsin-1-like [K01312; EC 3.4.21.4]
  122534304: trypsin-7-like [K01312; EC 3.4.21.4]
  122528106: chymotrypsin-2-like [K01312; EC 3.4.21.4]
  122531634: chymotrypsin-2-like [K01312; EC 3.4.21.4]
  122534305: trypsin 3A1-like [K01312; EC 3.4.21.4]
  122534307: trypsin-1-like [K01312; EC 3.4.21.4]
  122526847: prostaglandin E2 receptor EP2 subtype isoform X1 [K04261]
  122531087: RYamide receptor-like [K04265]
  122535790: adenosine receptor A2b-like [K04266]
  Crzr (122537733): gonadotropin-releasing hormone receptor isoform X1 [K04280]
  AkhR (122534276): gonadotropin-releasing hormone II receptor [K04280]
  Dh31-R (122532970): calcitonin receptor-like isoform X1 [K04577]
  Dh44-R1 (122531916): diuretic hormone receptor-like [K04578]
  122527229: vasoactive intestinal polypeptide receptor 2-like [K04585]
  122535728: parathyroid hormone/parathyroid hormone-related peptide receptor-like isoform X1 [K04585]
  mGluR (122535312): metabotropic glutamate receptor isoform X1 [K04606]
  122526799: metabotropic glutamate receptor 6-like [K04609]
  122528920: metabotropic glutamate receptor 7-like [K04610]
  GABA-B-R2 (122537174): gamma-aminobutyric acid type B receptor subunit 2 isoform X1 [K04615]
  GABA-B-R1 (122529698): gamma-aminobutyric acid type B receptor subunit 1 isoform X1 [K04615]
  GABA-B-R3 (122538410): uncharacterized protein LOC122538410 isoform X1 [K04615]
  Nmdar1 (122529897): glutamate [NMDA] receptor subunit 1 [K05208]
  Nmdar2 (122528345): glutamate receptor ionotropic, NMDA 2B isoform X1 [K05210]
  122528885: uncharacterized protein LOC122528885 isoform X1 [K05213]
  122529155: gamma-aminobutyric acid receptor alpha-like isoform X1 [K05175]
  Grd (122529280): gamma-aminobutyric acid receptor alpha-like isoform X1 [K05175]
  Rdl (122529227): gamma-aminobutyric acid receptor subunit beta isoform X1 [K05181]
  Lcch3 (122529487): gamma-aminobutyric acid receptor subunit beta-like isoform X1 [K05181]
  122530236: uncharacterized protein LOC122530236 isoform X1 [K25368]
  nAChRa9 (122536595): neuronal acetylcholine receptor subunit alpha-3-like isoform X1 [K04804, K04811]
  GluRIB (122537658): glutamate receptor 1 [K05200]
  Tspo (122532960): translocator protein [K05770]
  MSBP (122530979): membrane-associated progesterone receptor component 1-like [K17278]
